A KEGG organism pathway
Organism: Candidatus Desulfovibrio trichonymphae (Prokaryotes > Bacteria > Thermodesulfobacteriota > Desulfovibrio)
Projected from a reference pathway through KEGG orthologs, so not all of it need apply to this organism.

Genes
tolC1 (RSDT_0152): outer membrane efflux protein TolC [K12340]
secD (RSDT_0718): preprotein translocase subunit SecD [K03072]
secF (RSDT_0717): preprotein translocase subunit SecF [K03074]
secE (RSDT_0289): preprotein translocase subunit SecE [K03073]
secG (RSDT_0271): preprotein translocase subunit SecG [K03075]
secY (RSDT_0913): preprotein translocase subunit SecY [K03076]
yajC (RSDT_0719): preprotein translocase subunit YajC [K03210]
yidC (RSDT_0176): membrane protein insertase subunit YidC [K03217]
secA (RSDT_0711): preprotein translocase subunit SecA [K03070; EC 7.4.2.8]
ftsY (RSDT_0147): signal recognition particle-docking protein FtsY [K03110]
ffh (RSDT_0007): signal recognition particle protein [K03106; EC 3.6.5.4]
tatA (RSDT_1065): Sec-independent protein translocase protein TatA [K03116]
tatC (RSDT_0989): Sec-independent protein translocase protein TatC [K03118]

Name of this pathway: Bacterial secretion system - Candidatus Desulfovibrio trichonymphae
KEGG pathway dtr03070
Class: Environmental Information Processing > Membrane transport

Gram-negative bacteria secrete a wide range of proteins whose functions include biogenesis of organelles, such as pilli and flagella, nutrient acquisition, virulence, and efflux of drugs and other toxins. Six distinct secretion systems have been shown to mediate protein export through the inner and outer membranes of Gram-negative bacteria. These pathways are highly conserved throughout the Gram-negative bacterial species. In Gram-positive bacteria, secreted proteins are commonly translocated across the single membrane by the Sec pathway or the two-arginine (Tat) pathway.
